Glycerophospholipid metabolism in Ehrlichia japonica

Class: Membrane lipid metabolism. Proteins placed by automatic annotation (unreviewed entries).

Member: glycerol-3-phosphate dehydrogenase [NAD(P)(+)] (EC 1.1.1.94). Genes: EHF_0294 (X5H3L4)
  sn-glycerol 3-phosphate + NADP(+) = dihydroxyacetone phosphate + NADPH + H(+) [RHEA:11096]
